EMBL GEMs Thermus aquaticus Y51MC23, a genome-scale metabolic model of Thermus aquaticus Y51MC23: subsystems with one or two reactions
The model file names no subsystems; reactions are grouped by the subsystem or pathway that their identifiers have in BiGG, VMH, KEGG or MetaCyc, so a group may be only a fragment of its pathway.

Benzoate degradation
1. 3-oxoadipyl-CoA thiolase, EC 2.3.1.174
   CoA + 3-Oxoadipyl-CoA -> Acetyl-CoA + Succinyl-CoA  (cytosol)
   Genes: WP_003045528.1

Tyrosine metabolism
1. 5 carboxymethyl 2 hydroxymuconate delta isomerase, EC 5.3.3.10
   5-Carboxymethyl-2-hydroxymuconate -> 5-Carboxy-2-oxohept-3-enedioate  (cytosol)
2. 2-hydroxyhepta-2,4-diene-1,7-dioate isomerase
   2-Hydroxyhepta-2-4-dienedioate <-> 2-Oxohept-3-ene-1,7-dioate  (cytosol)
   Genes: WP_003045496.1

Propanoate metabolism
1. Acetyl-CoA synthase (propionate), EC 6.2.1.17
   ATP + CoA + Propionate (n-C3:0) -> AMP + Propanoyl-CoA + Diphosphate  (cytosol)
   Genes: WP_003045939.1
2. Propionyl-CoA carboxylase, EC 6.4.1.3
   ATP + Bicarbonate + Propanoyl-CoA -> ADP + H+ + (S)-Methylmalonyl-CoA + Phosphate  (cytosol)
   Genes: WP_040684275.1

Pyruvate Met
1. Acylphosphatase (2), EC 3.6.1.7
   Acetyl phosphate + H2O -> Acetate + H+ + Phosphate  (cytosol)
   Genes: WP_003045848.1

Nucleotides
1. Adenylate kinase (d form)
   DAMP + DATP <-> 2 DADP  (cytosol)
   Genes: WP_003043937.1
2. Sulfate adenylyltransferase, EC 2.7.7.4
   ATP + H+ + Sulfate -> Adenosine 5'-phosphosulfate + Diphosphate  (cytosol)
   Genes: WP_003048773.1

Thiamine metabolism
1. 4 amino 5 hydroxymethyl 2 methylpyrimidine synthetase
   5-amino-1-(5-phospho-D-ribosyl)imidazole + 2 H+ -> 4-Amino-5-hydroxymethyl-2-methylpyrimidine + Glycolaldehyde + Phosphate  (cytosol)
   Genes: WP_003048789.1

IMP Biosynthesis
1. Phosphoribosylaminoimidazole carboxylase, EC 4.1.1.21
   5-amino-1-(5-phospho-D-ribosyl)imidazole + CO2 <-> 5-amino-1-(5-phospho-D-ribosyl)imidazole-4-carboxylate + H+  (cytosol)
   Genes: WP_003045057.1 and WP_003045060.1

Redox Metabolism
1. Aldehyde dehydrogenase  formaldehyde  NAD, EC 1.2.1.46
   Formaldehyde + H2O + NAD+ -> Formate + 2 H+ + NADH  (cytosol)
   Genes: WP_003047599.1

Tryptophan metabolism
1. Aldehyde dehydrogenase (indole-3-acetaldehyde, NAD), EC 1.2.1.3
   H2O + NAD+ + Indole 3 acetaldehyde -> 2 H+ + NADH + Indole 3 acetate  (cytosol)
2. Tryptophan transaminase, EC 2.6.1.27
   2-Oxoglutarate + L-Tryptophan <-> L-Glutamate + Indolepyruvate  (cytosol)
   Genes: WP_003044474.1 or WP_003046139.1 or WP_003046328.1

Sulfur metabolism
1. Adenosine 5'-phosphosulfate reductase;, EC 1.8.4.10
   Adenosine 5'-phosphosulfate + Reduced thioredoxin -> AMP + 2 H+ + Sulfite + Oxidized thioredoxin  (cytosol)
   Genes: WP_003048776.1

Respiratory chain
1. BC10 new
   2 H+ [cytosol] + 2 Ferricytochrome c-553 [cytosol] + Menaquinol 6 [cytosol] -> 4 H+ [extracellular space] + Menaquinone 6 [cytosol] + 2 Ferrocytochrome c-553 [cytosol]
2. FRDO, EC 1.18.1.2
   NADP+ + Reduced ferredoxin <-> H+ + NADPH + Oxidized ferredoxin  (cytosol)

Aromatic Compounds Degradation, Toluene Pathway
1. Catechol 2 3 dioxygenase, EC 1.13.11.2
   O2 + Catechol -> 2-Hydroxymuconate semialdehyde  (cytosol)
   Genes: WP_003045489.1
2. 2 hydroxymuconic semi aldehyde, EC 3.7.1.9
   H2O + 2-Hydroxymuconate semialdehyde -> Formate + 2 H+ + 2-Oxopent-4-enoate  (cytosol)

ROS Detoxification
1. CCP, EC 1.11.1.5
   2 H+ + Hydrogen peroxide + 2 Ferrocytochrome c-553 -> 2 H2O + 2 Ferricytochrome c-553  (cytosol)

Other Amino Acid Metabolism
1. D amino acid oxidase, EC 1.4.3.3
   D-Alanine + H2O + O2 -> Hydrogen peroxide + Ammonium + Pyruvate  (cytosol)
   Genes: WP_003046040.1

Lysine biosynthesis
1. Dihydrodipicolinate reductase (NADH) reversible, EC 1.3.1.26
   2,3-Dihydrodipicolinate + H+ + NADH <-> NAD+ + 2,3,4,5-Tetrahydrodipicolinate  (cytosol)

Folate biosynthesis
1. Dihydroneopterin aldolase
   Dihydroneopterin -> Glycolaldehyde + 2 Amino 4 hydroxy 6 hydroxymethyl 7 8 dihydropteridine  (cytosol)
   Genes: WP_003046790.1
2. Dihydropteroate synthase
   4-Aminobenzoate + 2 Amino 4 hydroxy 6 hydroxymethyl 7 8 dihydropteridine -> Dihydropteroate + H2O  (cytosol)
   Genes: WP_003046788.1

UTP/CTP de novo Synthesis
1. DHORD3, EC 1.3.3.1
   (S)-Dihydroorotate + Menaquinone 6 <-> Orotate + Menaquinol 6  (cytosol)
   Genes: WP_003046028.1

Riboflavin metabolism
1. GTP cyclohydrolase II
   GTP + 3 H2O -> Formate + 2 H+ + Diphosphate + 2 5 Diamino 6 hydroxy 4 5 phosphoribosylamino pyrimidine  (cytosol)
   Genes: WP_003048181.1
2. Diaminohydroxyphosphoribosylaminopyrimidine deaminase
   H+ + H2O + 2 5 Diamino 6 hydroxy 4 5 phosphoribosylamino pyrimidine -> 5-Amino-6-(5'-phosphoribosylamino)uracil + Ammonium  (cytosol)

Fatty acid synthesis
1. Fatty acid biosynthesis (n-C20:0)
   3 H+ + Malonyl-[acyl-carrier protein] + 2 NADPH + Octadecanoyl-ACP (n-C18:0ACP) -> Acyl carrier protein + CO2 + H2O + 2 NADP+ + Eicosanoyl-ACP (n-C20:0)  (cytosol)

Fructose and mannose metabolism
1. D Fructose 1 phosphate D glyceraldehyde 3 phosphate lyase, EC 4.1.2.13
   D-Fructose 1-phosphate <-> Dihydroxyacetone phosphate + D-Glyceraldehyde  (cytosol)
   Genes: WP_003043438.1

Wood Ljungadhl Pathway
1. Formate Dehydrogenase(Ferredoxin dependent)
   CO2 + H+ + Ferredoxin (reduced form 4:2) -> Formate + Ferredoxin (oxidized form 4:2)  (cytosol)
   Genes: WP_003048695.1

Phosphate and sulfur
1. FmnRD dependent monooxygenase  methanesulfonate
   Methanesulfonate + O2 + Flavin mononucleotide reduced -> Formaldehyde + FMN + H+ + H2O + Sulfite  (cytosol)

Membrane bioenergetics
1. FMN reductase  NADPH dependent
   FMN + H+ + NADPH -> NADP+ + Flavin mononucleotide reduced  (cytosol)
   Genes: WP_003046980.1

Glycolysis
1. GADktpp, EC 1.1.99.3
   FAD [cytosol] + D-Gluconate [periplasm] <-> FADH2 [cytosol] + 2-Dehydro-D-gluconate [periplasm]

Glycine, serine and threonine metabolism
1. Glycine-cleavage complex, EC 1.4.4.2
   Glycine + H+ + Lipoylprotein -> CO2 + S Aminomethyldihydrolipoylprotein  (cytosol)
2. 2-Oxobutanoate dehydrogenase, cytosolic
   2-Oxobutanoate + CoA + NAD+ -> CO2 + NADH + Propanoyl-CoA  (cytosol)
   Genes: WP_003045683.1 and WP_003047046.1 and WP_003047098.1 and WP_060473971.1

One carbon pool by folate
1. Glycine cleavage complex, EC 2.1.2.10
   5,6,7,8-Tetrahydrofolate + S Aminomethyldihydrolipoylprotein -> 5,10-Methylenetetrahydrofolate + Ammonium + Dihydrolipolprotein  (cytosol)
   Genes: WP_003045031.1

Nitrogen metabolism
1. GLYCL 2, EC 2.1.2.10
   CO2 + 5,10-Methylenetetrahydrofolate + NADH + Ammonium -> Glycine + NAD+ + 5,6,7,8-Tetrahydrofolate  (cytosol)
   Genes: WP_003045031.1

Glyoxylate Metabolism
1. Glycolate dehydrogenase (NAD), EC 1.1.1.79
   Glyoxylate + H+ + NADH -> Glycolate + NAD+  (cytosol)
   Genes: WP_003046015.1
2. Glycolate dehydrogenase (NADP), EC 1.1.1.79
   Glyoxylate + H+ + NADPH -> Glycolate + NADP+  (cytosol)
   Genes: WP_003046015.1

Calvin cycle/Pentose phosphate pathway
1. Glyoxalase I; Ni-dependent, EC 4.4.1.5
   (R)-S-Lactoylglutathione <-> Reduced glutathione + Methylglyoxal  (cytosol)

Butanoate metabolism
1. HCO3 equilibration reaction, EC 4.2.1.1
   CO2 + H2O <-> H+ + Bicarbonate  (cytosol)
   Genes: none (spontaneous)

Citrate cycle (TCA cycle)
1. Isocitrate dehydrogenase (NAD), EC 1.1.1.41
   Isocitrate + NAD+ <-> 2-Oxoglutarate + CO2 + NADH  (cytosol)
   Genes: WP_003046041.1

Channel-type facilitator
1. Potassium transport out via proton antiport
   Potassium [cytosol] + H+ [extracellular space] -> H+ [cytosol] + Potassium [extracellular space]
   Genes: WP_003049406.1

ATP-driven transport
1. L-lysine transport via ABC system, EC 3.6.3.21
   ATP [cytosol] + H2O [cytosol] + L-Lysine [extracellular space] -> ADP [cytosol] + H+ [cytosol] + L-Lysine [cytosol] + Phosphate [cytosol]
2. Raffinose transport via ABC system (import)
   ATP [cytosol] + H2O [cytosol] + Raffinose [extracellular space] -> ADP [cytosol] + H+ [cytosol] + Phosphate [cytosol] + Raffinose [cytosol]
   Genes: WP_003047403.1 and WP_003047405.1 and WP_003047407.1

Starch and sucrose metabolism
1. Alpha glucosidase, EC 3.2.1.20
   H2O + Maltose -> 2 D-Glucose  (cytosol)
   Genes: WP_003045195.1

Polyprenyl Metabolism
1. 2C-methyl-D-erythritol 2,4 cyclodiphosphate dehydratase
   2-C-methyl-D-erythritol 2,4-cyclodiphosphate + H+ -> 1-hydroxy-2-methyl-2-(E)-butenyl 4-diphosphate + H2O  (cytosol)
   Genes: WP_003046344.1

Terpenoid backbone biosynthesis
1. 2C-methyl-D-erythritol 2,4 cyclodiphosphate dehydratase
   2-C-methyl-D-erythritol 2,4-cyclodiphosphate + NADPH -> 1-hydroxy-2-methyl-2-(E)-butenyl 4-diphosphate + H2O + NADP+  (cytosol)
   Genes: WP_003046344.1

Photosynthesis
1. Mehler reaction, EC 1.6.3.2
   H+ + NADPH + 0.5 O2 -> H2O + NADP+  (cytosol)
   Genes: WP_003044109.1

1 2 Propanediol Catabolism
1. Methylmalonate-semialdehyde dehydrogenase (propanol), EC 1.2.1.87
   CoA + NAD+ + Propanal <-> H+ + NADH + Propanoyl-CoA  (cytosol)

Mannitol Metabolism
1. Mannitol dehydrogenase (fructose), EC 1.1.1.67
   NAD+ + D-Mannitol -> D-Fructose + H+ + NADH  (cytosol)
   Genes: WP_003044858.1
2. Mannitol dehydrogenase, EC 1.1.1.255
   NAD+ + D-Mannitol <-> H+ + D-Mannose + NADH  (cytosol)
   Genes: WP_003044858.1

Nicotinate and nicotinamide metabolism
1. NAPRTase, EC 2.4.2.11
   H+ + Nicotinate + 5-Phospho-alpha-D-ribose 1-diphosphate -> Nicotinate D-ribonucleotide + Diphosphate  (cytosol)
   Genes: WP_003045759.1

Biomass and maintenance functions
1. Nucleoside-triphosphatase (ATP), EC 3.6.4.9
   ATP + H2O -> ADP + H+ + Phosphate  (cytosol)
   Genes: WP_060474026.1 or WP_060474027.1
2. ATP maintenance requirement, EC 3.6.1.15, 3.6.1.3, 3.6.1.5
   ATP + H2O -> ADP + H+ + Phosphate  (cytosol)
   Genes: none (spontaneous)

Photorespiration/Glyoxylate Degredation
1. Oxalate decarboxylase, EC 4.1.1.2
   H+ + Oxalate -> CO2 + Formate  (cytosol)

Gluconeogenesis
1. Pyruvate dehydrogenase (lipoamide), EC 1.2.4.1
   H+ + Pyruvate + Lipoamide -> CO2 + S-Acetyldihydrolipoamide  (cytosol)
   Genes: WP_003046722.1
2. Pyruvate dehydrogenase (dihydrolipoamide) reversible, EC 2.3.1.12
   CoA + S-Acetyldihydrolipoamide <-> Acetyl-CoA + Dihydrolipoamide  (cytosol)
   Genes: WP_003046726.1

Cofactor Metabolism
1. SHCHCS
   Isochorismate + Succinic semialdehyde -> 2-Succinyl-6-hydroxy-2,4-cyclohexadiene-1-carboxylate + Pyruvate  (cytosol)

Cofactor and Prosthetic Group Metabolism
1. Hydrogen peroxide reductase (thioredoxin), EC 1.11.1.16
   Hydrogen peroxide + Reduced thioredoxin -> 2 H2O + Oxidized thioredoxin  (cytosol)
   Genes: (WP_003043537.1 and WP_081453647.1) or (WP_003044804.1 and WP_081453647.1)

Aminosugar metabolism
1. UDP-N-acetyl-D-glucosamine 2-epimerase (Hydrolysis), EC 5.1.3.7
   H2O + UDP-N-acetyl-D-glucosamine -> N-Acetyl-D-mannosamine + H+ + UDP  (cytosol)
   Genes: WP_003048039.1